Cytokinins 7-N-glucoside biosynthesis

Organism: Helianthus annuus
Source: Plant Reactome R-HAN-1119292; GO: cytokinin biosynthetic process (GO:0009691)

Inferred computationally, by protein orthology, from the curated rice pathway; names of forms and residue numbers follow that pathway's proteins.

Parent pathway: Hormone signaling, transport, and metabolism

Steps (the source gives no order):

1. trans-zeatin+UDP-D-glucose->trans-zeatin-7-N-glucoside+UDP
Inputs: trans-zeatin + UDP-Glc
Outputs: trans-zeatin-7-N-glucoside + UDP
Compartment: cytosol
Where:
  UDP-Glc = UDP-alpha-D-glucose(2-)

2. dihydrozeatin+UDP-D-glucose->dihydrozeatin-7-N-dihydrozeatin+UDP
Inputs: dihydrozeatin + UDP-Glc
Outputs: dihydrozeatin-7-N-dihydrozeatin + UDP
Compartment: cytosol

3. isopentenyladenine+UDP-D-glucose->isopentenyladenine-7-N-glucoside+UDP
Inputs: isopentenyladenine + UDP-Glc
Outputs: isopentenyladenine-7-N-glucoside + UDP
Compartment: cytosol
Where:
  isopentenyladenine = N(6)-dimethylallyladenine

4. benzyladenine+UDP-D-glucose->benzyladenine-7-N-glucoside+UDP
Inputs: benzyladenine + UDP-Glc
Outputs: benzyladenine-7-N-glucoside + UDP
Compartment: cytosol
Where:
  benzyladenine = N-benzyladenine

5. kinetin+UDP-D-glucose->kinetin-7-N-glucoside+UDP
Inputs: kinetin + UDP-Glc
Outputs: kinetin-7-N-glucoside + UDP
Compartment: cytosol

6. cis-zeatin+UDP-D-glucose->cis-zeatin-7-N-glucoside+UDP
Inputs: cis-zeatin + UDP-Glc
Outputs: cis-zeatin-7-N-glucoside + UDP
Compartment: cytosol
Enzyme or catalyst: UDP glucosyltransferase, hexosyltransferase activity (EC 2.4.1)
Where:
  UDP glucosyltransferase = any of Homologues of cytokinin-N-glucosyltransferase (LOC_OS07G13800.1), Homologues of cytokinin-N-glucosyltransferase 1 (LOC_OS03G60960.1), Homologues of UDP-glucoronosyl and UDP-glucosyl transferase domain containing protein (LOC_OS07G13770.1)
  Homologues of cytokinin-N-glucosyltransferase (LOC_OS07G13800.1) = any of LOC110912992, LOC110907598, LOC110877439, LOC110890436, LOC110930321, LOC110868887, LOC110890343, LOC110914647, HanXRQr2_Chr14g0665491, LOC110930323, LOC110904797, LOC110904779, HanXRQr2_Chr07g0311521, LOC110904791, LOC110873900, LOC110868891, LOC110904796, LOC110868889, LOC110868921, LOC110904794, LOC110877701, LOC110904788, LOC110904790, HanXRQr2_Chr07g0311581, LOC110868888, LOC110890344, LOC110904781, LOC110926545, LOC110873899, LOC110904800, LOC110904786, LOC110904801, HanXRQr2_Chr14g0665321, LOC110904784, LOC110904799, LOC110926238, LOC110930322
  Homologues of cytokinin-N-glucosyltransferase 1 (LOC_OS03G60960.1) = any of LOC110912992, LOC110907598, LOC110877439, LOC110890436, LOC110930321, LOC110868887, LOC110890343, LOC110930322, LOC110914647, HanXRQr2_Chr14g0665491, LOC110930323, LOC110904779, LOC110904797, LOC110904791, LOC110873900, LOC110868891, LOC110904796, LOC110868889, LOC110868921, LOC110904794, LOC110877701, LOC110904788, LOC118479238, LOC110904790, LOC110868888, LOC110890344, LOC110926545, LOC110904781, LOC110904800, LOC110904786, LOC110904801, LOC110904784, LOC110904799, LOC110926238, LOC110873899
  Homologues of UDP-glucoronosyl and UDP-glucosyl transferase domain containing protein (LOC_OS07G13770.1) = any of LOC110912992, LOC110907598, LOC110877439, LOC110890436, LOC110930321, LOC110868887, LOC110890343, LOC110930322, LOC110930323, LOC110904779, LOC110904797, LOC110904791, LOC110868891, LOC110904796, LOC110868889, LOC110868921, LOC110904794, LOC110877701, LOC110904788, LOC118479238, LOC110904790, LOC110868888, LOC110890344, LOC110904781, LOC110904800, LOC110904786, LOC110904801, LOC110904784, LOC110904799, LOC110926238, LOC110873899

7. trans-zeatin-O-glucoside+UDP-D-glucose->trans-zeatin-O-glucoside-7-N-glucoside+UDP
Inputs: trans-zeatin-O-glucoside + UDP-Glc
Outputs: trans-zeatin-O-glucoside-7-N-glucoside + UDP
Compartment: cytosol

Members (38): HanXRQr2_Chr07g0311521, HanXRQr2_Chr07g0311581, HanXRQr2_Chr14g0665321, HanXRQr2_Chr14g0665491, LOC110868887, LOC110868888, LOC110868889, LOC110868891, LOC110868921, LOC110873899, LOC110873900, LOC110877439, LOC110877701, LOC110890343, LOC110890344, LOC110890436, LOC110904779, LOC110904781, LOC110904784, LOC110904786, LOC110904788, LOC110904790, LOC110904791, LOC110904794, LOC110904796, LOC110904797, LOC110904799, LOC110904800, LOC110904801, LOC110907598, LOC110912992, LOC110914647, LOC110926238, LOC110926545, LOC110930321, LOC110930322, LOC110930323, LOC118479238